Coenzyme metabolism > tetrapyrrole biosynthesis > heme biosynthesis and modification > phytochromobilin synthase
Physcomitrium patens, MapMan bin assignment (MapMan store resource 542)

Identifier: 7.12.5.3
Parent bin: Coenzyme metabolism > tetrapyrrole biosynthesis > heme biosynthesis and modification

Genes assigned to this bin (1):
- pp3c13_10580v3.1
